CTP biosynthesis via de novo pathway in Limisphaera ngatamarikiensis

Class: Pyrimidine metabolism. Proteins placed by automatic annotation (unreviewed entries).

Sub-pathway: UDP from UMP (UMPK route)
Step 1 of 1: UMP kinase (EC 2.7.4.22). Genes: pyrH (G4L39_12035, A0A6M1RK34)
  UMP + ATP = UDP + ADP [RHEA:24400]

Sub-pathway: CTP from UDP
Step 2 of 2: CTP synthase (glutamine hydrolyzing) (EC 6.3.4.2). Genes: pyrG (G4L39_13210, A0A6M1RSI5)
  UTP + L-glutamine + ATP + H2O = CTP + L-glutamate + ADP + phosphate + 2 H(+) [RHEA:26426]
  UTP + NH4(+) + ATP = CTP + ADP + phosphate + 2 H(+) [RHEA:16597]
  L-glutamine + H2O = L-glutamate + NH4(+) [RHEA:15889]
